# Phosphotransferase system (PTS) - Rubinisphaera brasiliensis
KEGG pathway pbs02060
Organism: Rubinisphaera brasiliensis (Prokaryotes > Bacteria > Planctomycetota > Rubinisphaera)
Projected from a reference pathway through KEGG orthologs, so not all of it need apply to this organism.
Class: Environmental Information Processing > Membrane transport

## Interactions and regulation (reference wiring, genes placed by orthology)
  Plabr_4352 [ptsI] activates Plabr_4715 [ptsH] by phosphorylation.
  Nitrogen is linked to Plabr_4714 [ptsN] (relation type not given).

## Genes
  Plabr_4352: phosphoenolpyruvate--protein phosphotransferase [K08483; EC 2.7.3.9]
  Plabr_4715: Phosphotransferase system, phosphocarrier protein HPr [K02784]
  Plabr_4714: PTS IIA-like nitrogen-regulatory protein PtsN [K02806; EC 2.7.1.-]
